One subsystem of KBase model GCF_000013185.1, a genome-scale metabolic model of Baumannia cicadellinicola str. Hc (Homalodisca coagulata): 3 reactions.
The model file names no subsystems; reactions are grouped by the subsystem or pathway that their identifiers have in BiGG, VMH, KEGG or MetaCyc, so a group may be only a fragment of its pathway.

- NADH + NH3 + H+ + 2-Amino-4-oxopentanoate -> H2O + NAD + 2,4-Diaminopentanoate in the cytosol. D-threo-2,4-diaminopentanoate:NAD+ oxidoreductase (deaminating) (EC 1.4.1.12), no gene assigned.
- 2,4-Diaminopentanoate -> D-Ornithine in the cytosol. D-Ornithine 4,5-aminomutase (EC 5.4.3.5), no gene assigned.
- D-Ornithine -> Ornithine in the cytosol. ornithine racemase (EC 5.1.1.10, 5.1.1.12, 5.1.1.9), no gene assigned.

Subsystem: D-Arginine and D-ornithine metabolism